Pathway: Lipoic acid metabolism - Paraconexibacter sp. AEG42_29
KEGG pathway parq00785
Organism: Paraconexibacter sp. AEG42_29 (Prokaryotes > Bacteria > Actinomycetota > Paraconexibacter)
Derived from the reference map by orthology, which does not show that the pathway is active here.
Only part of this genome's gene assignments is listed here.
Class: Metabolism > Metabolism of cofactors and vitamins

Lipoic acid biosynthesis, plants and bacteria, octanoyl-ACP => dihydrolipoyl-E2/H (module M00881, complete in this genome)
1. Octanoyl-[acp] => [Lipoyl-carrier protein E2]-N6-octanoyl-L-lysine. Octanoyl-[acp] + Lipoyl-carrier protein E2 <=> [Lipoyl-carrier protein E2]-N6-octanoyl-L-lysine + Acyl-carrier protein (R12427, EC 2.3.1.181). Catalysed by lipoyl(octanoyl) transferase: lipB (DSM112329_00218).
2. [Lipoyl-carrier protein E2]-N6-octanoyl-L-lysine => Enzyme N6-(dihydrolipoyl)lysine. [Lipoyl-carrier protein E2]-N6-octanoyl-L-lysine + [Fe-S] cluster scaffold protein carrying a [4Fe-4S]2+ cluster + 2 S-Adenosyl-L-methionine + 2 Reduced [2Fe-2S] ferredoxin + 8 H+ <=> Enzyme N6-(dihydrolipoyl)lysine + [Fe-S] cluster scaffold protein + 2 Hydrogen sulfide + 4 Fe2+ + 2 L-Methionine + 2 5'-Deoxyadenosine + 2 Oxidized [2Fe-2S] ferredoxin (R12423, EC 2.8.1.8). Catalysed by lipoyl synthase: lipA (DSM112329_00213).
3. From the substrate of step 1: Octanoyl-[acp] => [Glycine cleavage system H]-N6-octanoyl-L-lysine. Octanoyl-[acp] + Glycine cleavage system H <=> [Glycine cleavage system H]-N6-octanoyl-L-lysine + Acyl-carrier protein (R12428, EC 2.3.1.181). Catalysed by lipoyl(octanoyl) transferase: lipB.
4. [Glycine cleavage system H]-N6-octanoyl-L-lysine => Dihydrolipoylprotein. [Glycine cleavage system H]-N6-octanoyl-L-lysine + [Fe-S] cluster scaffold protein carrying a [4Fe-4S]2+ cluster + 2 S-Adenosyl-L-methionine + 2 Reduced [2Fe-2S] ferredoxin + 8 H+ <=> Dihydrolipoylprotein + [Fe-S] cluster scaffold protein + 2 Hydrogen sulfide + 4 Fe2+ + 2 L-Methionine + 2 5'-Deoxyadenosine + 2 Oxidized [2Fe-2S] ferredoxin (R12424, EC 2.8.1.8). Catalysed by lipoyl synthase: lipA.

Further reactions
* Pyruvate + Thiamin diphosphate => 2-(alpha-Hydroxyethyl)thiamine diphosphate. Pyruvate + Thiamin diphosphate <=> 2-(alpha-Hydroxyethyl)thiamine diphosphate + CO2 (R00014, EC 1.2.4.1). Catalysed by pyruvate dehydrogenase E1 component: aceE_1 (DSM112329_01233), aceE_2 (DSM112329_03652).
* 2-(alpha-Hydroxyethyl)thiamine diphosphate + Enzyme N6-(lipoyl)lysine <=> [Dihydrolipoyllysine-residue acetyltransferase] S-acetyldihydrolipoyllysine + Thiamin diphosphate (R03270, EC 1.2.4.1). Catalysed by pyruvate dehydrogenase E1 component: aceE_1, aceE_2.
* [Dihydrolipoyllysine-residue acetyltransferase] S-acetyldihydrolipoyllysine => Acetyl-CoA + Enzyme N6-(dihydrolipoyl)lysine. Acetyl-CoA + Enzyme N6-(dihydrolipoyl)lysine <=> CoA + [Dihydrolipoyllysine-residue acetyltransferase] S-acetyldihydrolipoyllysine (R02569, EC 2.3.1.12). Catalysed by pyruvate dehydrogenase E2 component (dihydrolipoyllysine-residue acetyltransferase): sucB (DSM112329_00221).
* Glycine + Lipoylprotein <=> [Protein]-S8-aminomethyldihydrolipoyllysine + CO2 (R03425, EC 1.4.4.2). Catalysed by glycine cleavage system P protein (glycine dehydrogenase) subunit 1: gcvPA (DSM112329_02182).
* [Protein]-S8-aminomethyldihydrolipoyllysine + Tetrahydrofolate <=> Dihydrolipoylprotein + 5,10-Methylenetetrahydrofolate + Ammonia (R04125, EC 2.1.2.10). Catalysed by glycine cleavage system T protein (aminomethyltransferase): gcvT_2 (DSM112329_02180).
* 2-Oxoglutarate + Thiamin diphosphate => 3-Carboxy-1-hydroxypropyl-ThPP. 2-Oxoglutarate + Thiamin diphosphate <=> 3-Carboxy-1-hydroxypropyl-ThPP + CO2 (R00621, EC 1.2.4.2). Catalysed by multifunctional 2-oxoglutarate metabolism enzyme: odhA (DSM112329_00507).
* 3-Carboxy-1-hydroxypropyl-ThPP + Enzyme N6-(lipoyl)lysine <=> [Dihydrolipoyllysine-residue succinyltransferase] S-succinyldihydrolipoyllysine + Thiamin diphosphate (R03316, EC 1.2.4.2). Catalysed by multifunctional 2-oxoglutarate metabolism enzyme: odhA.
* [Dihydrolipoyllysine-residue succinyltransferase] S-succinyldihydrolipoyllysine => Succinyl-CoA + Enzyme N6-(dihydrolipoyl)lysine. Succinyl-CoA + Enzyme N6-(dihydrolipoyl)lysine <=> CoA + [Dihydrolipoyllysine-residue succinyltransferase] S-succinyldihydrolipoyllysine (R02570, EC 2.3.1.61). Catalysed by multifunctional 2-oxoglutarate metabolism enzyme: odhA.

Other genes on the map
* gcvH (DSM112329_02181): glycine cleavage system H protein [K02437]

Modules complete in this genome
* Lipoic acid biosynthesis, plants and bacteria, octanoyl-ACP => dihydrolipoyl-E2/H (M00881)
